Glycine cleavage in Halothermothrix orenii H 168

Genome GCF_000020485.1 (Clostridia); 5 of 5 orthologous groups present.

- GcvP1, Glycine cleavage system protein P (pyridoxal-binding), N-terminal domain (COG0403; EC 1.4.4.2): HORE_RS12130 (WP_015924055.1, 447 aa)
- GcvP2, Glycine cleavage system protein P (pyridoxal-binding), C-terminal domain (COG1003; EC 1.4.4.2): HORE_RS12125 (WP_015924054.1, 479 aa)
- GcvT, Glycine cleavage system protein T (aminomethyltransferase) (COG0404; EC 2.1.2.10): HORE_RS12140 (WP_015924057.1, 357 aa)
- GcvH, Glycine cleavage system protein H (lipoate-binding) (COG0509): HORE_RS12135 (WP_015924056.1, 128 aa)
- Lpd, Dihydrolipoyl dehydrogenase (COG1249; EC 1.8.1.4): HORE_RS10875 (WP_015923817.1, 562 aa)
